Steroid hormone biosynthesis in Saccharibacillus brassicae
Subsystem of 2583377.4 (emmamglass/ProbioticsAndWomensHealth), a genome-scale metabolic model of Saccharibacillus brassicae. It holds 5 reactions and 2 genes.
The model file names no subsystems; reactions are grouped by the subsystem or pathway that their identifiers have in BiGG, VMH, KEGG or MetaCyc, so a group may be only a fragment of its pathway.
Gene identifiers with a prefix, such as vir:X953_15095, appear to be sequence matches in KEGG and can belong to other species.

1. Estrone 3-sulfate sulfohydrolase (rxn02798_c), EC 3.1.6.1, 3.1.6.2
   Estrone 3-sulfate + H2O → Estrone + Sulfate + H+  (cytosol)
   Genes: vir:X953_15095

2. Cortol:NAD+ oxidoreductase (rxn03304_c), EC 1.1.1.53
   Cortol + NAD ⇌ Urocortisol + NADH + H+  (cytosol)
   Genes: sale:EPH95_17095

3. Cortolone:NAD+ oxidoreductase (rxn03301_c), EC 1.1.1.53
   Cortolone + NAD ⇌ Urocortisone + NADH + H+  (cytosol)
   Genes: sale:EPH95_17095

4. 3Alpha,20Alpha,21-Trihydroxy-5Beta-Pregnane-11-One:Nad+ Oxidoreductase (rxn03313_c), EC 1.1.1.53
   3alpha,20alpha,21-Trihydroxy-5beta-pregnane-11-one + NAD ⇌ 5beta-Pregnane-3alpha,21-diol-11,20-dione + NADH + H+  (cytosol)
   Genes: sale:EPH95_17095

5. Pregnanediol:NAD+ oxidoreductase (rxn03316_c), EC 1.1.1.53
   Diol + NAD ⇌ 3alpha-Hydroxy-5beta-pregnane-20-one + NADH + H+  (cytosol)
   Genes: sale:EPH95_17095

Genes: vir:X953_15095, sale:EPH95_17095